GMP biosynthesis in Microbacterium halimionae

Class: Purine metabolism. Proteins placed by automatic annotation (unreviewed entries).

Sub-pathway: GMP from XMP (L-Gln route)
Step 1 of 1: GMP synthase (glutamine-hydrolyzing) (EC 6.3.5.2). Genes: guaA (FHX48_001811, A0A7W3PM07)
  XMP + L-glutamine + ATP + H2O = GMP + L-glutamate + AMP + diphosphate + 2 H(+) [RHEA:11680]
